Photosystem I in Brasilonema sennae CENA114

Genome GCF_006968745.1 (Cyanobacteriota); 16 of 17 orthologous groups present.

- PsaA, Photosystem I reaction center subunit A1, PsaA (COG5701): DP114_RS29915 (WP_169267054.1, 752 aa)
- PsaB, Photosystem I reaction center subunit A2, PsaB (COG5702): DP114_RS30200 (WP_171977855.1, 741 aa)
- PsaD, Photosystem I reaction center subunit II, PsaD (COG5704): DP114_RS20120 (WP_169268244.1, 140 aa)
- PsaE, Photosystem I reaction center subunit IV, PsaE (COG5705): DP114_RS07500 (WP_169268603.1, 83 aa)
- PsaF, Photosystem I reaction center subunit III, PsaF (COG5706): DP114_RS07705 (WP_169265702.1, 165 aa)
- PsaI, Photosystem I reaction center subunit VIII, PsaI (COG5707): DP114_RS30280 (WP_169266843.1, 37 aa)
- PsaJ, Photosystem I reaction center subunit IX, PsaJ (COG5708): DP114_RS07710 (WP_169265701.1, 44 aa)
- PsaK, Photosystem I reaction center subunit X, PsaK (COG5709): DP114_RS11015 (WP_169266028.1, 88 aa), DP114_RS13430 (WP_169263765.1, 85 aa)
- PsaL, Photosystem I reaction center subunit XI, PsaL (COG5710): DP114_RS07715 (WP_169265700.1, 171 aa)
- PsaM, Photosystem I reaction center subunit XII, PsaM (COG5711): DP114_RS28610 (WP_169265385.1, 32 aa)
- Ycf4, Photosystem I assembly protein Ycf4 (COG5712): DP114_RS26100 (WP_171977496.1, 198 aa)
- Ycf3, Photosystem I assembly protein Ycf3, contains TPR repeats (COG5713): DP114_RS12125 (WP_169264581.1, 173 aa), DP114_RS15720 (WP_172195223.1, 1116 aa)
- Ycf37, Photosystem I assembly protein Ycf37, contains TPR repeats (COG5714): DP114_RS03085 (WP_171975426.1, 180 aa), DP114_RS11625 (WP_171976139.1, 240 aa), DP114_RS24245 (WP_172195283.1, 605 aa), DP114_RS26505 (WP_171977539.1, 935 aa), DP114_RS30870 (WP_171977947.1, 717 aa), DP114_RS31115 (WP_246162919.1, 887 aa)
- Ycf33, Photosystem I auxiliary component Ycf33, involved in cyclic electron transport (COG5715): DP114_RS03755 (WP_169264907.1, 68 aa)
- LHCA5, Photosystem I light harvesting complex protein, LHCA5/LHCA6/HLI5/Ycf17 family (COG5743): DP114_RS00600 (WP_169263925.1, 59 aa), DP114_RS02845 (WP_171978102.1, 54 aa), DP114_RS08640 (WP_169264224.1, 63 aa), DP114_RS14575 (WP_171978198.1, 67 aa), DP114_RS14580 (WP_171976434.1, 70 aa), DP114_RS24160 (WP_169265535.1, 70 aa), DP114_RS26910 (WP_169263216.1, 387 aa)
- PsaX, Photosystem I protein PsaX (COG5745): DP114_RS04050 (WP_169267598.1, 56 aa)
Not found in this genome: PsaC (COG5703)
